ATP-dependent chromatin remodeling - Vanessa cardui (painted lady)
KEGG pathway vcd03082
Organism: Vanessa cardui (painted lady) (Eukaryotes > Animals > Insects > Lepidoptera)
The steps and any description are KEGG's general ones. This genome's genes are matched to them by orthology.
Class: Genetic Information Processing > Chromosome

## Genes
  Iswi (124544029): chromatin-remodeling complex ATPase chain Iswi isoform X1 [K11654; EC 5.6.2.-]
  Acf (124538179): bromodomain adjacent to zinc finger domain protein 1A-like isoform X1 [K11655]
  124541191: uncharacterized protein LOC124541191 [K26167]
  Chrac-16 (124529882): chromatin accessibility complex 16kD protein [K11656]
  Chrac-14 (124540738): DNA polymerase epsilon subunit 3 [K02326; EC 2.7.7.7]
  E(bx) (124533842): nucleosome-remodeling factor subunit NURF301 [K11728]
  Caf1-55 (124536816): chromatin assembly factor 1 p55 subunit [K10752]
  124543050: chromatin complexes subunit BAP18-like isoform X1 [K23406]
  124531244: uncharacterized protein LOC124531244 [K23406]
  Nurf-38 (124532319): inorganic pyrophosphatase [K11726; EC 3.6.1.1]
  Mi-2 (124533688): chromodomain-helicase-DNA-binding protein Mi-2 homolog isoform X1 [K11643; EC 5.6.2.-]
  HDAC1 (124536103): histone deacetylase HDAC1 [K06067; EC 3.5.1.98]
  MBD-like (124534611): methyl-CpG-binding domain protein 3 isoform X1 [K11590]
  MTA1-like (124538352): metastasis-associated protein MTA3 [K11660]
  LOC124539309 (124539309): transcriptional repressor p66-alpha isoform X1 [K23194]
  124529840: cyclin-dependent kinase 2-associated protein 1-like [K26454]
  124542739: ATP-dependent helicase brm isoform X1 [K11647; EC 5.6.2.-]
  Snr1 (124532852): SWI/SNF-related matrix-associated actin-dependent regulator of chromatin subfamily B member 1-A isoform X1 [K11648]
  LOC124538805 (124538805): LOW QUALITY PROTEIN: SWI/SNF complex subunit SMARCC2 [K11649]
  Bap60 (124533722): brahma-associated protein of 60 kDa [K11650]
  Bap111 (124537799): SWI/SNF-related matrix-associated actin-dependent regulator of chromatin subfamily E member 1-like [K11651]
  124529615: actin-5C [K05692]
  124529616: actin, cytoplasmic A3a [K05692]
  124540945: actin-like protein 6A [K11652]
  124541179: actin-like protein 6A [K11652]
  BCL7-like (124533715): B-cell CLL/lymphoma 7 protein family member A [K25605]
  osa (124538925): trithorax group protein osa isoform X1 [K11653]
  d4 (124539953): zinc finger protein ubi-d4 [K13196]
  polybromo (124539669): protein polybromo-1 isoform X1 [K11757]
  124533074: bromodomain-containing protein 7-like [K11723]
  Ino80 (124538787): chromatin-remodeling ATPase INO80 [K11665; EC 5.6.2.-]
  124533522: INO80 complex subunit B [K11666]
  124529924: INO80 complex subunit C [K11667]
  124534456: INO80 complex subunit E [K11669]
  Rcd5 (124544479): microspherule protein 1 [K11674]
  Uch-L5 (124542942): ubiquitin carboxyl-terminal hydrolase isozyme L5 [K05610; EC 3.4.19.12]
  pont (124530251): ruvB-like helicase 1 [K04499; EC 5.6.2.4]
  rept (124542266): ruvB-like 2 [K11338; EC 5.6.2.3]
  Arp5 (124536933): actin-related protein 5 [K11672]
  Arp8 (124540179): actin-related protein 8 [K11673]
  PHO (124541973): transcriptional repressor protein YY1-like isoform X1 [K09201]
  124529899: HMG1/2-like protein [K11680]
  dom (124533331): helicase domino [K11661; EC 5.6.2.-]
  DMAP1 (124531858): DNA methyltransferase 1-associated protein 1 [K11324]
  Gas41 (124533597): YEATS domain-containing protein 4 [K11341]
  YL-1 (124535129): vacuolar protein sorting-associated protein 72 homolog [K11664]
  124541591: histone H2A [K11251]
  124541593: histone H2A [K11251]
  124541594: histone H2A [K11251]
  H2ax-l (124530356): histone H2A, sperm-like [K11251]
  His2Av (124535041): histone H2A.V [K11251]
  124541119: histone H2A, sperm-like [K11251]
  Arp6 (124541024): actin-related protein 6 [K11662]
  124536998: zinc finger HIT domain-containing protein 1 [K11663]
  Nipped-A (124531164): transcription-associated protein 1 isoform X1 [K08874]
  MRG15 (124534857): mortality factor 4-like protein 1 [K11339]
  MrgBP (124540294): MRG/MORF4L-binding protein [K11343]
  124542251: bromodomain-containing protein 8-like [K11321]
  Ing3 (124536731): inhibitor of growth protein 3 [K11319]
  E(Pc) (124541261): uncharacterized protein LOC124541261 isoform X1 [K11322]
  Eaf6 (124530190): chromatin modification-related protein MEAF6 [K11344]
  Tip60 (124535748): histone acetyltransferase Tip60 isoform X1 [K11304; EC 2.3.1.48]
